One subsystem of EMBL GEMs Bartonella koehlerae C 29, a genome-scale metabolic model of Bartonella koehlerae C 29: 3 reactions and 2 genes.
The model file names no subsystems; reactions are grouped by the subsystem or pathway that their identifiers have in BiGG, VMH, KEGG or MetaCyc, so a group may be only a fragment of its pathway.

1. Histidase r, EC 4.3.1.3
   L-Histidine → Ammonium + Urocanate  (cytosol)
   Genes: WP_034459127.1

2. Urocanase, EC 4.2.1.49
   H2O + Urocanate → 4-Imidazolone-5-propanoate  (cytosol)

3. Phosphoribosylpyrophosphate synthetase, EC 2.7.6.1
   ATP + Alpha-D-Ribose 5-phosphate ⇌ AMP + H+ + 5-Phospho-alpha-D-ribose 1-diphosphate  (cytosol)
   Genes: WP_034459841.1

Genes: WP_034459127.1, WP_034459841.1

Subsystem: Histidine metabolism